Pathway: Butanoate metabolism - Cylindrospermum stagnale
KEGG pathway csg00650
Organism: Cylindrospermum stagnale (Prokaryotes > Bacteria > Cyanobacteriota > Cylindrospermum)
Genes are placed on KEGG's reference pathway by orthology. The organism may not use every step.
Class: Metabolism > Carbohydrate metabolism

Reactions
  Succinate semialdehyde => Succinate. Succinate semialdehyde + NAD+ + H2O <=> Succinate + NADH + H+ (R00713, EC 1.2.1.16). Catalysed by succinate-semialdehyde dehydrogenase / glutarate-semialdehyde dehydrogenase: Cylst_0283.
  Succinate semialdehyde => Succinate. Succinate semialdehyde + NADP+ + H2O <=> Succinate + NADPH + H+ (R00714, EC 1.2.1.16, 1.2.1.79). Catalysed by succinate-semialdehyde dehydrogenase / glutarate-semialdehyde dehydrogenase: Cylst_0283.
  Succinate <=> Fumarate. Quinone + Succinate <=> Hydroquinone + Fumarate (R02164, EC 1.3.5.1). Catalysed by succinate dehydrogenase flavoprotein subunit: Cylst_3594; succinate dehydrogenase iron-sulfur subunit: Cylst_5588; succinate dehydrogenase cytochrome b subunit: Cylst_1786.
  Pyruvate => (S)-2-Acetolactate. (S)-2-Acetolactate + CO2 <=> 2 Pyruvate (R00226, EC 2.2.1.6). Catalysed by acetolactate synthase I/II/III large subunit: Cylst_0282, Cylst_0495, Cylst_0780, Cylst_6619; acetolactate synthase I/III small subunit: Cylst_4197.
  Pyruvate => Acetyl-CoA. 2 Reduced ferredoxin + Acetyl-CoA + CO2 + 2 H+ <=> 2 Oxidized ferredoxin + Pyruvate + CoA (R01196, EC 1.2.7.1). Catalysed by pyruvate-ferredoxin/flavodoxin oxidoreductase: Cylst_2025.
  (S)-3-Hydroxybutanoyl-CoA <=> Acetoacetyl-CoA. (S)-3-Hydroxybutanoyl-CoA + NADP+ <=> Acetoacetyl-CoA + NADPH + H+ (R01976, EC 1.1.1.157). Catalysed by 3-hydroxybutyryl-CoA dehydrogenase: Cylst_6467.
